# Protein processing in endoplasmic reticulum - Ailuropoda melanoleuca (giant panda)
KEGG pathway aml04141
Organism: Ailuropoda melanoleuca (giant panda) (Eukaryotes > Animals > Mammals > Carnivora)
Genes are placed on KEGG's reference pathway by orthology. The organism may not use every step.
Class: Genetic Information Processing > Folding, sorting and degradation

The endoplasmic reticulum (ER) is a subcellular organelle where proteins are folded with the help of lumenal chaperones. Newly synthesized peptides enter the ER via the sec61 pore and are glycosylated. Correctly folded proteins are packaged into transport vesicles that shuttle them to the Golgi complex. Misfolded proteins are retained within the ER lumen in complex with molecular chaperones. Proteins that are terminally misfolded bind to BiP and are directed toward degradation through the proteasome in a process called ER-associated degradation (ERAD). Accumulation of misfolded proteins in the ER causes ER stress and activates a signaling pathway called the unfolded protein response (UPR). In certain severe situations, however, the protective mechanisms activated by the UPR are not sufficient to restore normal ER function and cells die by apoptosis.

## Interactions and regulation (reference wiring, genes placed by orthology)
Key: -> activation, -| inhibition, => induced expression, =| repressed expression, --- binding, -+- dissociation, ..> indirect effect, -/- lost interaction, ... state change.
SEC13/SEC31A/SEC31B --- SEC23A group (SEC23A, SEC24B, SEC24A, SEC24D, SEC24C); SAR1B/SAR1A
PREB -> SAR1B/SAR1A
ERO1A -> P4HB group (P4HB, PDIA4, PDIA6, ERP29, TXNDC5)
BCAP31 --- the complex of SSR1 group (SSR1, SSR2, SSR3, SSR4) + SEC61A1 group (SEC61A1, SEC61A2, SEC61B, SEC61G)
SVIP -| UBXN6/NSFL1C; NPLOC4
SVIP --- VCP
UBXN6/NSFL1C --- VCP
NPLOC4 --- VCP; UFD1
EIF2AK3 phosphorylates EIF2S1
EIF2AK3 -> NFE2L2
EIF2S1 -> ATF4
ATF4 -> DDIT3; PPP1R15A
PPP1R15A -| EIF2S1 (dephosphorylation)
DDIT3 -| BCL2
NFE2L2 -> DDIT3
WFS1 -| ATF6/ATF6B
ATF6/ATF6B -> DDIT3
ERN1 -> TRAF2
TRAF2 -> MAP3K5
MAP3K5 -> MAP2K7
MAP2K7 -> MAPK10/MAPK8/MAPK9
BCL2 -| BAX/BAK1
BAX/BAK1 -> CAPN1/CAPN2
CAPN1/CAPN2 -> 100465168 [CASP12]

## Genes
SEC61A1 (100478647): protein transport protein Sec61 subunit alpha isoform 1-like [K10956]
SEC61A2 (100484123): protein transport protein Sec61 subunit alpha isoform 2-like [K10956]
SEC61B (100471006): protein transport protein Sec61 subunit beta-like [K09481]
SEC61G (100483954): protein transport protein Sec61 subunit gamma-like [K07342]
SEC62 (100477650): translocation protein SEC62-like [K12275]
SEC63 (100480484): translocation protein SEC63 homolog [K09540]
RPN1 (100479821): dolichyl-diphosphooligosaccharide--protein glycosyltransferase subunit 1-like [K12666]
RPN2 (100474787): dolichyl-diphosphooligosaccharide--protein glycosyltransferase subunit 2-like [K12667]
DAD1 (100470635): dolichyl-diphosphooligosaccharide--protein glycosyltransferase subunit DAD1-like [K12668]
TUSC3 (100473746): tumor suppressor candidate 3-like [K12669, K19478]
DDOST (100465616): dolichyl-diphosphooligosaccharide--protein glycosyltransferase 48 kDa subunit-like [K12670]
STT3B (100470123): STT3, subunit of the oligosaccharyltransferase complex, homolog B (S. cerevisiae) [K07151; EC 2.4.99.18]
STT3A (100467601): dolichyl-diphosphooligosaccharide--protein glycosyltransferase subunit STT3A-like [K07151; EC 2.4.99.18]
MOGS (100473274): mannosyl-oligosaccharide glucosidase-like [K01228; EC 3.2.1.106]
CKAP4 (100480276): cytoskeleton-associated protein 4-like [K13999]
RRBP1 (100482952): ribosome-binding protein 1-like [K14000]
SIL1 (100476109): SIL1 homolog, endoplasmic reticulum chaperone (S. cerevisiae) [K14001]
HYOU1 (100464536): hypoxia up-regulated 1 [K09486]
HSPA5 (100480574): 78 kDa glucose-regulated protein-like [K09490; EC 5.6.1.10]
DNAJB11 (100483413): DnaJ (Hsp40) homolog, subfamily B, member 11 [K09517]
DNAJC3 (100467911): DnaJ (Hsp40) homolog, subfamily C, member 3 [K09523]
DNAJC10 (100472710): DnaJ (Hsp40) homolog, subfamily C, member 10 [K09530; EC 1.8.4.-]
HSP90B1 (100474020): endoplasmin-like [K09487]
GANAB (100484633): glucosidase, alpha; neutral AB [K05546; EC 3.2.1.207]
PRKCSH (100483511): glucosidase 2 subunit beta-like [K08288]
CANX (100466992): calnexin-like [K08054]
PDIA3 (100472906): protein disulfide-isomerase A3-like [K08056; EC 5.3.4.1]
CALR (100479734): calreticulin-like [K08057]
100467154: mannosyl-oligosaccharide 1 [K01230; EC 3.2.1.113]
MAN1C1 (100480907): mannosidase, alpha, class 1C, member 1 [K01230; EC 3.2.1.113]
MAN1A2 (100478751): mannosidase, alpha, class 1A, member 2 [K01230; EC 3.2.1.113]
MAN1B1 (100478118): mannosidase, alpha, class 1B, member 1 [K01230, K23741; EC 3.2.1.113, 3.2.1.209]
LMAN1 (100475249): lectin, mannose-binding, 1 [K10080]
LMAN1L (100476978): protein ERGIC-53-like [K10081]
PREB (100466891): prolactin regulatory element-binding protein-like [K14003]
SAR1B (100465632): GTP-binding protein SAR1b-like [K07953; EC 3.6.5.-]
SAR1A (100474685): GTP-binding protein SAR1a-like [K07953; EC 3.6.5.-]
SEC13 (100467863): protein SEC13 homolog [K14004]
SEC31A (100465879): SEC31 homolog A (S. cerevisiae) [K14005]
SEC31B (100466422): SEC31 homolog B (S. cerevisiae) [K14005]
SEC23A (100477454): Sec23 homolog A (S. cerevisiae) [K14006]
SEC24B (100467225): protein transport protein Sec24B-like [K14007]
SEC24A (100477022): protein transport protein Sec24A-like [K14007]
SEC24D (100484854): protein transport protein Sec24D-like [K14007]
SEC24C (100478158): SEC24 family, member C (S. cerevisiae) [K14007]
UGGT2 (100466908): UDP-glucose glycoprotein glucosyltransferase 2 [K11718; EC 2.4.1.-]
UGGT1 (100463870): UDP-glucose glycoprotein glucosyltransferase 1 [K11718; EC 2.4.1.-]
EDEM1 (100468417): ER degradation enhancer, mannosidase alpha-like 1 [K10084]
EDEM2 (100482741): ER degradation enhancer, mannosidase alpha-like 2 [K10085]
EDEM3 (100478666): ER degradation enhancer, mannosidase alpha-like 3 [K10086]
P4HB (100470997): protein disulfide-isomerase-like [K09580; EC 5.3.4.1]
PDIA4 (100465925): protein disulfide-isomerase A4-like [K09582; EC 5.3.4.1]
PDIA6 (100464500): protein disulfide isomerase family A, member 6 [K09584; EC 5.3.4.1]
ERP29 (100466857): endoplasmic reticulum resident protein 29-like [K09586]
TXNDC5 (100481158): thioredoxin domain-containing protein 5-like [K13984; EC 5.3.4.1]
ERO1A (100475184): ERO1-like protein alpha-like [K10950; EC 1.8.4.-]
OS9 (100480735): protein OS-9-like [K10088]
ERLEC1 (100479147): endoplasmic reticulum lectin 1-like [K14008]
SSR1 (100478805): translocon-associated protein subunit alpha-like [K13249]
SSR2 (100464524): translocon-associated protein subunit beta-like [K13250]
SSR3 (100467170): translocon-associated protein subunit gamma-like [K13251]
SSR4 (100483718): translocon-associated protein subunit delta-like [K04571]
BCAP31 (100477761): b-cell receptor-associated protein 31-like [K14009]
TRAM1 (100468827): translocating chain-associated membrane protein 1-like [K14010]
DERL1 (100482281): derlin-1-like [K11519]
DERL3 (100475660): derlin-3-like [K13989]
DERL2 (100463609): derlin-2-like [K13989]
UBXN6 (100484896): UBX domain-containing protein 6-like [K14011]
NSFL1C (100478121): NSFL1 cofactor p47-like [K14012]
SVIP (100483569): small VCP/p97-interacting protein-like [K14014]
VCP (100470305): transitional endoplasmic reticulum ATPase-like [K13525]
NPLOC4 (100472733): nuclear protein localization protein 4 homolog [K14015]
UFD1 (100472934): ubiquitin fusion degradation protein 1 homolog [K14016]
HSPA8 (100468647): heat shock cognate 71 kDa protein-like [K03283]
100483310: heat shock 70 kDa protein 1-like [K03283]
100483558: heat shock 70 kDa protein 1-like [K03283]
HSPA2 (100470494): heat shock-related 70 kDa protein 2-like [K03283]
100475206: dnaJ homolog subfamily A member 1-like [K09502]
100464273: dnaJ homolog subfamily A member 1-like [K09502]
DNAJA2 (100474925): dnaJ homolog subfamily A member 2-like [K09503]
DNAJB1 (100469932): dnaJ homolog subfamily B member 1-like [K09507]
DNAJB2 (100466754): dnaJ homolog subfamily B member 2-like [K09508]
DNAJB12 (100466616): dnaJ homolog subfamily B member 12-like [K09518]
DNAJC5B (100473685): dnaJ homolog subfamily C member 5B-like [K09525]
DNAJC5 (100468938): dnaJ homolog subfamily C member 5-like [K09525]
DNAJC5G (100476872): dnaJ homolog subfamily C member 5G-like [K09525]
HSP90AB1 (100471414): heat shock cognate protein HSP 90-beta-like [K04079]
HSP90AA1 (100467363): heat shock protein HSP 90-alpha-like [K04079]
HSPA4L (100464340): heat shock 70kDa protein 4-like [K09485]
HSPH1 (100466800): heat shock 105kDa/110kDa protein 1 [K09485]
BAG1 (100478687): BAG family molecular chaperone regulator 1-like [K09555]
BAG2 (100463907): BAG family molecular chaperone regulator 2-like [K09556]
HSPBP1 (100472386): hsp70-binding protein 1-like [K09562]
100477690: alpha-crystallin A chain-like [K09541]
CRYAB (100479594): crystallin, alpha B [K09542]
YOD1 (100484722): YOD1 OTU deubiquinating enzyme 1 homolog (S. cerevisiae) [K13719; EC 3.1.2.-]
PLAA (100480028): phospholipase A2-activating protein [K14018]
RAD23A (100472936): UV excision repair protein RAD23 homolog A-like [K10839]
RAD23B (100472663): UV excision repair protein RAD23 homolog B-like [K10839]
UBQLN1 (100472838): ubiquilin-2-like [K04523]
UBQLNL (100469698): ubiquilin-like protein-like [K04523]
UBQLN3 (100469954): ubiquilin 3 [K04523]
UBQLN2 (100463529): ubiquilin-2-like [K04523]
NGLY1 (100468440): peptide-N(4)-(N-acetyl-beta-glucosaminyl)asparagine amidase-like [K01456; EC 3.5.1.52]
ATXN3 (100479204): ataxin-3-like [K11863; EC 3.4.22.-]
UBE4B (100480589): ubiquitination factor E4B [K10597; EC 2.3.2.27]
EIF2AK1 (100477599): eukaryotic translation initiation factor 2-alpha kinase 1-like [K16194; EC 2.7.11.1]
EIF2AK2 (100469151): interferon-induced [K16195; EC 2.7.11.1]
EIF2AK3 (100479743): eukaryotic translation initiation factor 2-alpha kinase 3 [K08860; EC 2.7.11.1]
EIF2AK4 (100475038): eukaryotic translation initiation factor 2-alpha kinase 4-like [K16196; EC 2.7.11.1]
EIF2S1 (100470706): eukaryotic translation initiation factor 2 subunit 1-like [K03237]
NFE2L2 (100468118): nuclear factor (erythroid-derived 2)-like 2 [K05638]
ATF4 (100476284): cyclic AMP-dependent transcription factor ATF-4-like [K04374]
PPP1R15A (100471595): protein phosphatase 1 regulatory subunit 15A-like [K14019]
DDIT3 (100479063): DNA damage-inducible transcript 3 protein-like [K04452]
BCL2 (100484344): apoptosis regulator Bcl-2-like [K02161]
ATF6 (100481422): activating transcription factor 6 [K09054]
ATF6B (100476017): activating transcription factor 6 beta [K09049]
WFS1 (100469519): wolframin-like [K14020]
MBTPS1 (100475586): membrane-bound transcription factor peptidase, site 1 [K08653; EC 3.4.21.112]
MBTPS2 (100465637): membrane-bound transcription factor site-2 protease-like [K07765; EC 3.4.24.85]
ERN1 (100474476): endoplasmic reticulum to nucleus signaling 1 [K08852; EC 2.7.11.1, 3.1.26.-]
TRAF2 (100474087): TRAF family member-associated NFKB activator [K03173; EC 2.3.2.27]
MAP3K5 (100475304): mitogen-activated protein kinase kinase kinase 5 [K04426; EC 2.7.11.25]
MAP2K7 (100475975): dual specificity mitogen-activated protein kinase kinase 7-like [K04431; EC 2.7.12.2]
MAPK10 (100477951): mitogen-activated protein kinase 10 [K04440; EC 2.7.11.24]
MAPK8 (100482196): mitogen-activated protein kinase 8 [K04440; EC 2.7.11.24]
MAPK9 (100477600): mitogen-activated protein kinase 9 [K04440; EC 2.7.11.24]
BAX (100471095): apoptosis regulator BAX-like [K02159]
BAK1 (100472241): bcl-2 homologous antagonist/killer-like [K14021]
CAPN1 (100468407): calpain-1 catalytic subunit-like [K01367; EC 3.4.22.52]
CAPN2 (100476150): calpain-2 catalytic subunit-like [K03853; EC 3.4.22.53]
100465168: caspase-12-like [K04741; EC 3.4.22.-]
MARCHF6 (100481837): membrane-associated ring finger (C3HC4) 6, E3 ubiquitin protein ligase [K10661; EC 2.3.2.27]
UBE2J1 (100484445): ubiquitin-conjugating enzyme E2 J1-like [K10578; EC 2.3.2.23]
UBE2J2 (100470474): ubiquitin-conjugating enzyme E2 J2-like [K04554; EC 2.3.2.23]
UBE2G1 (100465703): ubiquitin-conjugating enzyme E2 G1-like [K10575; EC 2.3.2.23]
UBE2G2 (100465585): ubiquitin-conjugating enzyme E2 G2-like [K04555; EC 2.3.2.23]
SYVN1 (100468658): e3 ubiquitin-protein ligase synoviolin-like [K10601; EC 2.3.2.27]
RNF185 (100478810): RING finger protein 185-like [K10666; EC 2.3.2.27]
RNF5 (100476770): e3 ubiquitin-protein ligase RNF5-like [K10666; EC 2.3.2.27]
SELENOS (100473591): selenoprotein S [K14025]
SEL1L (100477463): sel-1 suppressor of lin-12-like (C. elegans) [K14026]
HERPUD1 (100476688): homocysteine-responsive endoplasmic reticulum-resident ubiquitin-like domain member 1 protein-like [K14027]
AMFR (100476438): autocrine motility factor receptor, E3 ubiquitin protein ligase [K10636; EC 2.3.2.36]
STUB1 (100483261): STIP1 homology and U box-containing protein 1-like [K09561; EC 2.3.2.27]
UBE2D3 (100468153): ubiquitin-conjugating enzyme E2 D3-like [K06689; EC 2.3.2.23]
UBE2E1 (100480691): ubiquitin-conjugating enzyme E2 E1-like [K06689; EC 2.3.2.23]
UBE2D1 (100479205): ubiquitin-conjugating enzyme E2 D1-like [K06689; EC 2.3.2.23]
UBE2D2 (100468719): uncharacterized LOC100468719 [K06689; EC 2.3.2.23]
UBE2E2 (100481435): ubiquitin-conjugating enzyme E2 E2-like [K06689; EC 2.3.2.23]
PRKN (100465415): parkinson protein 2, E3 ubiquitin protein ligase (parkin) [K04556; EC 2.3.2.31]
100469702: uncharacterized LOC100469702 [K03868; EC 2.3.2.32]
CUL1 (100466596): cullin-1-like [K03347]
SKP1 (100463880): s-phase kinase-associated protein 1-like [K03094]
FBXO2 (100468351): f-box only protein 2-like [K10099]
100471620: f-box only protein 6-like [K10100]
